# Protein homeostasis > ubiquitin-proteasome system > ubiquitin-fold protein deconjugation > SUMO deconjugation > protease (OTS)

Organism: Tarenaya hassleriana
Source: MapMan bin assignment (PLAZA 5.0)

Genes assigned to this bin (1):
- THA.LOC104823662

Identifier: 19.2.3.2.3
Parent bin: Protein homeostasis > ubiquitin-proteasome system > ubiquitin-fold protein deconjugation > SUMO deconjugation
